Organism: Sorghum bicolor
Source: MapMan bin assignment (PLAZA 5.0)

Genes assigned to this bin (2):
- LOC8079737 (uncharacterized LOC8079737)
- LOC8085777 (uncharacterized LOC8085777)

MapMan bin: Vesicle trafficking > exocytic trafficking > secretory vesicle trafficking > membrane trafficking factor (GFS9)
Identifier: 22.5.3.1
Parent bin: Vesicle trafficking > exocytic trafficking > secretory vesicle trafficking
